L-isoleucine biosynthesis in Celeribacter indicus

Class: Amino-acid biosynthesis. Proteins placed by automatic annotation (unreviewed entries).

Sub-pathway: 2-oxobutanoate from L-threonine
Step 1 of 1: threonine ammonia-lyase (EC 4.3.1.19). Genes: ilvA (P73_0236, A0A0B5DW12)
  L-threonine = 2-oxobutanoate + NH4(+) [RHEA:22108]

Sub-pathway: 2-oxobutanoate from pyruvate
Step 1 of 3: (R)-citramalate synthase (EC 2.3.3.21). Genes: P73_2493 (A0A0B5DUY5)
  pyruvate + acetyl-CoA + H2O = (3R)-citramalate + CoA + H(+) [RHEA:19045]

Sub-pathway: L-isoleucine from 2-oxobutanoate
Step 1 of 4: acetolactate synthase (EC 2.2.1.6). Genes: P73_2953 (A0A0B5DWC4), ilvH (P73_2955, A0A0B5E2U7)
  2 pyruvate + H(+) = (2S)-2-acetolactate + CO2 [RHEA:25249]
Step 2 of 4: ketol-acid reductoisomerase (NADP(+)) (EC 1.1.1.86); ketol-acid reductoisomerase [NAD(P)(+)] (EC 1.1.1.383). Genes: ilvC (P73_3470, A0A0B5E4A5)
  (2R)-2,3-dihydroxy-3-methylbutanoate + NADP(+) = (2S)-2-acetolactate + NADPH + H(+) [RHEA:22068]
  (2R,3R)-2,3-dihydroxy-3-methylpentanoate + NADP(+) = (S)-2-ethyl-2-hydroxy-3-oxobutanoate + NADPH + H(+) [RHEA:13493]
Step 3 of 4: dihydroxy-acid dehydratase (EC 4.2.1.9). Genes: ilvD (P73_0371, A0A0B5DWJ2)
  (2R)-2,3-dihydroxy-3-methylbutanoate = 3-methyl-2-oxobutanoate + H2O [RHEA:24809]
  (2R,3R)-2,3-dihydroxy-3-methylpentanoate = (S)-3-methyl-2-oxopentanoate + H2O [RHEA:27694]
Step 4 of 4: branched-chain-amino-acid transaminase (EC 2.6.1.42). Genes: ilvE (P73_0296, A0A0B5DW92)
  L-isoleucine + 2-oxoglutarate = (S)-3-methyl-2-oxopentanoate + L-glutamate [RHEA:24801]
  L-valine + 2-oxoglutarate = 3-methyl-2-oxobutanoate + L-glutamate [RHEA:24813]
  L-leucine + 2-oxoglutarate = 4-methyl-2-oxopentanoate + L-glutamate [RHEA:18321]
